Coenzyme A biosynthesis in Pedobacter westerhofensis

Class: Cofactor biosynthesis. Proteins placed by automatic annotation (unreviewed entries).

Sub-pathway: CoA from (R)-pantothenate
Step 1 of 5: pantothenate kinase (EC 2.7.1.33). Genes: coaX (SAMN06265348_103415, A0A521CBU2)
  (R)-pantothenate + ATP = (R)-4'-phosphopantothenate + ADP + H(+) [RHEA:16373]
Step 3 of 5: phosphopantothenoylcysteine decarboxylase (EC 4.1.1.36); phosphopantothenate--cysteine ligase (CTP) (EC 6.3.2.5). Genes: coaBC (SAMN06265348_1054, A0A521D877)
  N-[(R)-4-phosphopantothenoyl]-L-cysteine + H(+) = (R)-4'-phosphopantetheine + CO2 [RHEA:16793]
  (R)-4'-phosphopantothenate + L-cysteine + CTP = N-[(R)-4-phosphopantothenoyl]-L-cysteine + CMP + diphosphate + H(+) [RHEA:19397]
Step 4 of 5: pantetheine-phosphate adenylyltransferase (EC 2.7.7.3). Genes: coaD (SAMN06265348_109293, A0A521EXY5)
  (R)-4'-phosphopantetheine + ATP + H(+) = 3'-dephospho-CoA + diphosphate [RHEA:19801]
Step 5 of 5: dephospho-CoA kinase (EC 2.7.1.24). Genes: coaE (SAMN06265348_109234, A0A521EYT5)
  3'-dephospho-CoA + ATP = ADP + CoA + H(+) [RHEA:18245]
